Ubiquinone and other terpenoid-quinone biosynthesis - Campylobacter corcagiensis
KEGG pathway ccor00130
Organism: Campylobacter corcagiensis (Prokaryotes > Bacteria > Campylobacterota > Campylobacter)
Genes are placed on KEGG's reference pathway by orthology. The organism may not use every step.
Class: Metabolism > Metabolism of cofactors and vitamins

## Menaquinone biosynthesis, modified futalosine pathway (module M00931, complete in this genome)
1. Chorismate => 3-[(1-Carboxyvinyl)oxy]benzoate. Chorismate <=> 3-[(1-Carboxyvinyl)oxy]benzoate + H2O (R10666, EC 4.2.1.151). Catalysed by chorismate dehydratase: mqnA2 (CCORG_1542).
2. 3-[(1-Carboxyvinyl)oxy]benzoate => 6-Amino-6-deoxyfutalosine. S-Adenosyl-L-methionine + 3-[(1-Carboxyvinyl)oxy]benzoate + H2O <=> 6-Amino-6-deoxyfutalosine + L-Methionine + HCO3- (R10667, EC 2.5.1.120). Catalysed by aminodeoxyfutalosine synthase: CCORG_0672.
3. 6-Amino-6-deoxyfutalosine => Dehypoxanthine futalosine. 6-Amino-6-deoxyfutalosine + H2O <=> Dehypoxanthine futalosine + Adenine (R10668, EC 3.2.2.30). Catalysed by adenosylhomocysteine/aminodeoxyfutalosine nucleosidase: pfs (CCORG_1394).
4. Dehypoxanthine futalosine => Cyclic dehypoxanthine futalosine. Dehypoxanthine futalosine + S-Adenosyl-L-methionine <=> Cyclic dehypoxanthine futalosine + 5'-Deoxyadenosine + L-Methionine (R08588, EC 1.21.98.1). Catalysed by cyclic dehypoxanthinyl futalosine synthase: mqnC (CCORG_1084).
5. Cyclic dehypoxanthine futalosine => 1,4-Dihydroxy-6-naphthoate. Cyclic dehypoxanthine futalosine <=> 1,4-Dihydroxy-6-naphthoate + Glycerone (R08589, EC 4.1.99.29). Catalysed by 5,8-dihydroxy-2-naphthoate synthase: mqnD (CCORG_1570).

## Further reactions
4-Hydroxybenzoate + all-trans-Polyprenyl diphosphate => 4-Hydroxy-3-polyprenylbenzoate. all-trans-Polyprenyl diphosphate + 4-Hydroxybenzoate <=> 4-Hydroxy-3-polyprenylbenzoate + Diphosphate (R05000, EC 2.5.1.39). Catalysed by 4-hydroxybenzoate polyprenyltransferase: ubiA (CCORG_0121).
2-Methoxy-6-all-trans-polyprenyl-1,4-benzoquinol => 5-Methoxy-2-methyl-3-(all-trans-polyprenyl)benzene-1,4-diol. S-Adenosyl-L-methionine + 2-Methoxy-6-all-trans-polyprenyl-1,4-benzoquinol <=> S-Adenosyl-L-homocysteine + 5-Methoxy-2-methyl-3-(all-trans-polyprenyl)benzene-1,4-diol (R09737, EC 2.1.1.201). Catalysed by demethylmenaquinone methyltransferase / 2-methoxy-6-polyprenyl-1,4-benzoquinol methylase: ubiE (CCORG_0196).
Demethylmenaquinol => Menaquinol. Demethylmenaquinol + S-Adenosyl-L-methionine <=> Menaquinol + S-Adenosyl-L-homocysteine (R09736, EC 2.1.1.163). Catalysed by demethylmenaquinone methyltransferase / 2-methoxy-6-polyprenyl-1,4-benzoquinol methylase: ubiE.
4-Hydroxy-3-polyprenylbenzoate => 2-Polyprenylphenol. 2-Polyprenylphenol + CO2 <=> 4-Hydroxy-3-polyprenylbenzoate (R04985, EC 4.1.1.98). Catalysed by 4-hydroxy-3-polyprenylbenzoate decarboxylase: menA (CCORG_0618); flavin prenyltransferase: ubiX (CCORG_0858).
6-Amino-6-deoxyfutalosine => Futalosine. 6-Amino-6-deoxyfutalosine + H2O <=> Futalosine + Ammonia (R10695, EC 3.5.4.40). Catalysed by aminodeoxyfutalosine deaminase: CCORG_0434.
2-Polyprenyl-6-methoxy-1,4-benzoquinone + S-Adenosyl-L-methionine <=> 2-Polyprenyl-3-methyl-6-methoxy-1,4-benzoquinone + S-Adenosyl-L-homocysteine (R08774). Catalysed by demethylmenaquinone methyltransferase / 2-methoxy-6-polyprenyl-1,4-benzoquinol methylase: ubiE.

## Modules complete in this genome
Menaquinone biosynthesis, modified futalosine pathway (M00931)
